MapMan bin: RNA biosynthesis > RNA polymerase II-dependent transcription > transcription initiation > TATA box-binding protein (TBP) regulation
Species: Asparagus officinalis
Database: MapMan bin assignment (PLAZA 5.0)
Identifier: 15.3.3.6
Parent bin: RNA biosynthesis > RNA polymerase II-dependent transcription > transcription initiation
Child terms with annotated genes: RNA biosynthesis > RNA polymerase II-dependent transcription > transcription initiation > TATA box-binding protein (TBP) regulation > NC2 regulator heterodimer (5); RNA biosynthesis > RNA polymerase II-dependent transcription > transcription initiation > TATA box-binding protein (TBP) regulation > TBP-associated factor (MOT1) (1)

RNA biosynthesis > RNA polymerase II-dependent transcription > transcription initiation > TATA box-binding protein (TBP) regulation > NC2 regulator heterodimer (5):
evm.TU.AsparagusV1_08.1577.V1.1 evm.TU.AsparagusV1_03.3153.V1.1 evm.TU.AsparagusV1_03.1470.V1.1 evm.TU.AsparagusV1_02.1919.V1.1 evm.TU.AsparagusV1_07.3740.V1.1

RNA biosynthesis > RNA polymerase II-dependent transcription > transcription initiation > TATA box-binding protein (TBP) regulation > TBP-associated factor (MOT1) (1):
evm.TU.AsparagusV1_05.1561.V1.1
